Organism: Polynucleobacter victoriensis. Proteins placed by automatic annotation (unreviewed entries).

Member: anhydro-N-acetylmuramic acid kinase (EC 2.7.1.170). Genes: anmK (SAMN06295916_1108, A0A212TEP1)
  1,6-anhydro-N-acetyl-beta-muramate + ATP + H2O = N-acetyl-D-muramate 6-phosphate + ADP + H(+) [RHEA:24952]

Pathway: 1,6-anhydro-N-acetylmuramate degradation (amino-sugar metabolism) in Polynucleobacter victoriensis.
